Regulon: TEM1 targets
Species: Arabidopsis thaliana
Database: PlantRegMap
Transcription factor gene: AT1G25560

Targets from ChIP-seq or literature (1):
FT
